Organism: Medicago truncatula
Source: MapMan bin assignment (PLAZA 5.0)

Genes assigned to this bin (10):
Medtr0363s0040, Medtr3g014660, Medtr8g039110, Medtr3g112510, Medtr1g023230, Medtr4g071110, Medtr8g076620, Medtr0105s0070, Medtr5g021130, Medtr5g089750

MapMan bin: RNA biosynthesis > transcriptional regulation > transcription factor (SRS)
Identifier: 15.5.45
Parent bin: RNA biosynthesis > transcriptional regulation
